Bacterial secretion system - Burkholderia mayonis
KEGG pathway buu03070
Organism: Burkholderia mayonis (Prokaryotes > Bacteria > Betaproteobacteria > Burkholderia)
The steps and any description are KEGG's general ones. This genome's genes are matched to them by orthology.
Class: Environmental Information Processing > Membrane transport

Genes:
  WS70_02220: channel protein TolC [K12340]
  WS70_17755: anibiotic ABC transporter [K12340]
  WS70_24085: hypothetical protein [K12340]
  WS70_23670: type III secretion system needle protein SsaG [K03221]
  WS70_17485: type III secretion outer membrane pore, YscC/HrcC family protein [K03219]
  WS70_23720: outer membrane secretin SsaC [K03219]
  WS70_17520: type III secretion apparatus lipoprotein, YscJ/HrcJ family [K03222]
  WS70_23685: type III secretion protein SsaJ [K03222]
  ssaR (WS70_17540): type III secretion system protein SsaR [K03226]
  ssaR (WS70_23770): type III secretion system protein SsaR [K03226]
  WS70_17545: export protein FliQ family 3 [K03227]
  WS70_23775: type III secretion system protein SsaS [K03227]
  WS70_17550: type III secretion protein [K03228]
  WS70_23780: type III secretion protein [K03228]
  WS70_17555: type III secretion protein [K03229]
  WS70_23785: secretion system apparatus protein SsaU [K03229]
  WS70_17560: type III secretion protein [K03230]
  WS70_23745: secretion system apparatus protein SsaV [K03230]
  fliI (WS70_17565): type III secretion apparatus H+-transporting two-sector ATPase [K03224; EC 7.4.2.8]
  WS70_23750: type III secretion protein ATPase [K03224; EC 7.4.2.8]
  WS70_17535: hypothetical protein [K03225]
  WS70_23765: translocation protein in type III secretion [K03225]
  WS70_17530: ATPase V [K03223]
  WS70_00360: type II secretion system protein GspD [K02453]
  WS70_00345: general secretion pathway protein GspC [K02452]
  WS70_00350: type II secretion system protein GspF [K02455]
  WS70_00340: type II secretion system protein GspG [K02456]
  WS70_00335: type II secretion system protein GspH [K02457]
  WS70_00330: type II secretion system protein GspI [K02458]
  WS70_00325: general secretion pathway protein GspJ [K02459]
  WS70_00320: general secretion pathway protein GspK [K02460]
  WS70_00315: type II secretion system protein GspL [K02461]
  WS70_00310: general secretion pathway protein GspM [K02462]
  WS70_00355: type II secretion system protein GspE [K02454; EC 7.4.2.8]
  WS70_03400: preprotein translocase subunit SecD [K03072]
  WS70_03395: preprotein translocase subunit SecF [K03074]
  WS70_01505: preprotein translocase subunit SecE [K03073]
  WS70_11730: preprotein translocase subunit SecG [K03075]
  secY (WS70_01675): preprotein translocase subunit SecY [K03076]
  WS70_03405: preprotein translocase subunit YajC [K03210]
  WS70_17215: insertase [K03217]
  secA (WS70_02645): preprotein translocase subunit SecA [K03070; EC 7.4.2.8]
  WS70_14965: signal recognition particle-docking protein FtsY [K03110]
  WS70_15215: preprotein translocase subunit SecB [K03071]
  WS70_02795: signal recognition particle [K03106; EC 3.6.5.4]
  tatA (WS70_02005): preprotein translocase subunit SecA [K03116]
  tatB (WS70_02010): preprotein translocase [K03117]
  WS70_02015: twin-arginine protein translocation system subunit TatC [K03118]
  WS70_20125: type IV secretion protein Rhs [K11904]
  WS70_20130: type IV secretion protein Rhs [K11904]
  WS70_21470: type IV secretion protein Rhs [K11904]
  WS70_22145: type IV secretion protein Rhs [K11904]
  WS70_24170: type IV secretion protein Rhs [K11904]
  WS70_02165: hypothetical protein [K11903]
  WS70_20100: type VI secretion protein [K11903]
  WS70_21420: Hcp1 family type VI secretion system effector [K11903]
  WS70_02145: hypothetical protein [K11906]
  WS70_20155: type VI secretion lipofamily protein [K11906]
  WS70_21415: hypothetical protein [K11906]
  WS70_02205: type VI secretion protein VasK [K11891]
  WS70_20170: type VI secretion protein IcmF [K11891]
  WS70_21400: type VI secretion protein VasK [K11891]
  WS70_02135: type VI secretion system protein ImpK [K11892]
  WS70_20165: hypothetical protein [K11892]
  WS70_21405: hypothetical protein [K11892]
  WS70_02185: ClpV1 family T6SS ATPase [K11907]
  WS70_20120: ClpV1 family T6SS ATPase [K11907]
  WS70_21435: ClpV1 family T6SS ATPase [K11907]
